One subsystem of EMBL GEMs Pseudomonas jinjuensis JCM 21621, a genome-scale metabolic model of Pseudomonas jinjuensis JCM 21621: 4 reactions and 3 genes.
The model file names no subsystems; reactions are grouped by the subsystem or pathway that their identifiers have in BiGG, VMH, KEGG or MetaCyc, so a group may be only a fragment of its pathway.

1. Aldehyde dehydrogenase  propanal  NAD
   H2O + Nicotinamide adenine dinucleotide + Propanal => 2 H+ + Nicotinamide adenine dinucleotide - reduced + Propionate (n-C3:0)  (cytosol)
   Genes: WP_084311820.1 or WP_084312287.1

2. Glyoxalate carboligase, EC 4.1.1.47
   2 Glyoxylate + H+ => CO2 + 2 Hydroxy 3 oxopropanoate  (cytosol)

3. 2 hydroxy 3 oxopropionate reductase  NAD, EC 1.1.1, 1.1.1.60
   (R)-Glycerate + Nicotinamide adenine dinucleotide <=> H+ + Nicotinamide adenine dinucleotide - reduced + 2 Hydroxy 3 oxopropanoate  (cytosol)
   Genes: WP_084312404.1

4. Inositol catabolic reactions  lumped
   ATP + 2-Inosose => ADP + Dihydroxyacetone phosphate + 2 H+ + Malonate semialdehyde  (cytosol)

Genes: WP_084311820.1, WP_084312287.1, WP_084312404.1

Subsystem: Carbohydrates and related molecules